EMBL GEMs Borrelia hispanica CRI: Glycerophospholipid metabolism
Organism: Borrelia hispanica CRI
32 reactions and 4 genes.
The model file names no subsystems; reactions are grouped by the subsystem or pathway that their identifiers have in BiGG, VMH, KEGG or MetaCyc, so a group may be only a fragment of its pathway.

1. 2-acyl-glycerophospho-ethanolamine acyltransferase (n-C12:0) (2AGPEAT120)
   2-Acyl-sn-glycero-3-phosphoethanolamine (n-C12:0) + ATP + Dodecanoate (n-C12:0) → AMP + Phosphatidylethanolamine (didodecanoyl, n-C12:0) + Diphosphate  (cytosol)

2. 2-acyl-glycerophospho-ethanolamine acyltransferase (n-C14:0) (2AGPEAT140)
   2-Acyl-sn-glycero-3-phosphoethanolamine (n-C14:0) + ATP + Tetradecanoate (n-C14:0) → AMP + Phosphatidylethanolamine (ditetradecanoyl, n-C14:0) + Diphosphate  (cytosol)

3. 2-acyl-glycerophospho-ethanolamine acyltransferase (n-C18:0) (2AGPEAT180), EC 2.3.1.40
   2-Acyl-sn-glycero-3-phosphoethanolamine (n-C18:0) + ATP + Octadecanoate (n-C18:0) → AMP + Phosphatidylethanolamine (dioctadecanoyl, n-C18:0) + Diphosphate  (cytosol)

4. 2-acyl-glycerophospho-ethanolamine acyltransferase (n-C18:1) (2AGPEAT181)
   2-Acyl-sn-glycero-3-phosphoethanolamine (n-C18:1) + ATP + Octadecenoate (n-C18:1) → AMP + Phosphatidylethanolamine (dioctadec-11-enoyl, n-C18:1) + Diphosphate  (cytosol)

5. 2-acyl-glycerophospho-glycerol acyltransferase (n-C12:0) (2AGPGAT120)
   2-Acyl-sn-glycero-3-phosphoglycerol (n-C12:0) + ATP + Dodecanoate (n-C12:0) → AMP + Phosphatidylglycerol (didodecanoyl, n-C12:0) + Diphosphate  (cytosol)

6. 2-acyl-glycerophospho-glycerol acyltransferase (n-C14:0) (2AGPGAT140)
   2-Acyl-sn-glycero-3-phosphoglycerol (n-C14:0) + ATP + Tetradecanoate (n-C14:0) → AMP + Phosphatidylglycerol (ditetradecanoyl, n-C14:0) + Diphosphate  (cytosol)

7. 2-acyl-glycerophospho-glycerol acyltransferase (n-C18:1) (2AGPGAT181)
   2-Acyl-sn-glycero-3-phosphoglycerol (n-C18:1) + ATP + Octadecenoate (n-C18:1) → AMP + Phosphatidylglycerol (dioctadec-11-enoyl, n-C18:1) + Diphosphate  (cytosol)

8. Diacylglycerol kinase (n-C14:1) (DAGK141)
   1,2-Diacyl-sn-glycerol (ditetradec-7-enoyl, n-C14:1) + ATP → ADP + H+ + 1,2-ditetradec-7-enoyl-sn-glycerol 3-phosphate  (cytosol)

9. CDP-diacylglycerol synthetase (n-C14:1) (DASYN141), EC 2.7.7.41
   CTP + H+ + 1,2-ditetradec-7-enoyl-sn-glycerol 3-phosphate → CDP-1,2-ditetradec-7-enoylglycerol + Diphosphate  (cytosol)
   Genes: WP_024655666.1

10. Phosphatidylglycerol synthase (n-C14:1) (PGSA141)
   CDP-1,2-ditetradec-7-enoylglycerol + Glycerol 3-phosphate → CMP + H+ + Phosphatidylglycerophosphate (ditetradec-7-enoyl, n-C14:1)  (cytosol)
   Genes: WP_024654971.1

11. Phosphatidylglycerol phosphate phosphatase (n-C14:1) (PGPP141)
   H2O + Phosphatidylglycerophosphate (ditetradec-7-enoyl, n-C14:1) → Phosphatidylglycerol (ditetradec-7-enoyl, n-C14:1) + Phosphate  (cytosol)

12. Glycerophosphodiester phosphodiesterase (Glycerophosphocholine) (GPDDA1), EC 3.1.4.46
   Sn-Glycero-3-phosphocholine + H2O → Choline + Glycerol 3-phosphate + H+  (cytosol)
   Genes: WP_024655555.1

13. Glycerol-3-phosphate dehydrogenase (NAD) (G3PD1), EC 1.1.1.94
   Glycerol 3-phosphate + NAD+ ⇌ Dihydroxyacetone phosphate + H+ + NADH  (cytosol)
   Genes: WP_024655442.1

14. Glycerophosphodiester phosphodiesterase (Glycerophosphocholine) (GPDDA1pp), EC 3.1.4.46
   Sn-Glycero-3-phosphocholine + H2O → Choline + Glycerol 3-phosphate + H+  (periplasm)
   Genes: WP_024655555.1

15. Glycerophosphodiester phosphodiesterase (Glycerophosphoethanolamine) (GPDDA2), EC 3.1.4.46
   Sn-Glycero-3-phosphoethanolamine + H2O → Ethanolamine + Glycerol 3-phosphate + H+  (cytosol)
   Genes: WP_024655555.1

16. Glycerophosphodiester phosphodiesterase (Glycerophosphoethanolamine) (GPDDA2pp), EC 3.1.4.46
   Sn-Glycero-3-phosphoethanolamine + H2O → Ethanolamine + Glycerol 3-phosphate + H+  (periplasm)
   Genes: WP_024655555.1

17. Glycerophosphodiester phosphodiesterase (Glycerophosphoserine) (GPDDA3), EC 3.1.4.46
   Glycerophosphoserine + H2O → Glycerol 3-phosphate + H+ + L-Serine  (cytosol)
   Genes: WP_024655555.1

18. Glycerophosphodiester phosphodiesterase (Glycerophosphoserine) (GPDDA3pp), EC 3.1.4.46
   Glycerophosphoserine + H2O → Glycerol 3-phosphate + H+ + L-Serine  (periplasm)
   Genes: WP_024655555.1

19. Glycerophosphodiester phosphodiesterase (Glycerophosphoglycerol) (GPDDA4), EC 3.1.4.46
   Glycerophosphoglycerol + H2O → Glycerol + Glycerol 3-phosphate + H+  (cytosol)
   Genes: WP_024655555.1

20. Glycerophosphodiester phosphodiesterase (Glycerophosphoglycerol) (GPDDA4pp), EC 3.1.4.46
   Glycerophosphoglycerol + H2O → Glycerol + Glycerol 3-phosphate + H+  (periplasm)
   Genes: WP_024655555.1

21. Cardiolipin synthase (periplasmic, n-C14:1) (CLPNS141pp)
   2 Phosphatidylglycerol (ditetradec-7-enoyl, n-C14:1) ⇌ Cardiolipin (tetratetradec-7-enoyl, n-C14:1) + Glycerol  (periplasm)

22. Cardiolipin hydrolase (periplasm, n-C14:1) (CLPNH141pp)
   Cardiolipin (tetratetradec-7-enoyl, n-C14:1) + H2O → H+ + 1,2-ditetradec-7-enoyl-sn-glycerol 3-phosphate + Phosphatidylglycerol (ditetradec-7-enoyl, n-C14:1)  (periplasm)

23. Phosphatidate phosphatase (periplasmic, n-C14:1) (PAPA141pp)
   H2O + 1,2-ditetradec-7-enoyl-sn-glycerol 3-phosphate → 1,2-Diacyl-sn-glycerol (ditetradec-7-enoyl, n-C14:1) + Phosphate  (periplasm)

24. Glycerophosphodiester phosphodiesterase (Glycerophosphoinositol) (GPDDA5), EC 3.1.4.44
   Sn-Glycero-3-phospho-1-inositol + H2O → Glycerol 3-phosphate + H+ + Myo-Inositol  (cytosol)
   Genes: WP_024655555.1

25. Glycerophosphodiester phosphodiesterase (Glycerophosphoinositol) (GPDDA5pp), EC 3.1.4.44
   Sn-Glycero-3-phospho-1-inositol + H2O → Glycerol 3-phosphate + H+ + Myo-Inositol  (periplasm)
   Genes: WP_024655555.1

26. Phospholipase A1 (phosphatidylethanolamine, n-C12:0) (periplasm) (PLIPA1E120pp)
   H2O + Phosphatidylethanolamine (didodecanoyl, n-C12:0) → 2-Acyl-sn-glycero-3-phosphoethanolamine (n-C12:0) + Dodecanoate (n-C12:0) + H+  (periplasm)

27. Phospholipase A1 (phosphatidylethanolamine, n-C14:0) (periplasm) (PLIPA1E140pp)
   H2O + Phosphatidylethanolamine (ditetradecanoyl, n-C14:0) → 2-Acyl-sn-glycero-3-phosphoethanolamine (n-C14:0) + H+ + Tetradecanoate (n-C14:0)  (periplasm)

28. Phospholipase A1 (phosphatidylethanolamine, n-C18:0) (periplasm) (PLIPA1E180pp), EC 3.1.1.32
   H2O + Phosphatidylethanolamine (dioctadecanoyl, n-C18:0) → 2-Acyl-sn-glycero-3-phosphoethanolamine (n-C18:0) + H+ + Octadecanoate (n-C18:0)  (periplasm)

29. Phospholipase A1 (phosphatidylethanolamine, n-C18:1) (periplasm) (PLIPA1E181pp)
   H2O + Phosphatidylethanolamine (dioctadec-11-enoyl, n-C18:1) → 2-Acyl-sn-glycero-3-phosphoethanolamine (n-C18:1) + H+ + Octadecenoate (n-C18:1)  (periplasm)

30. Phospholipase A1 (phosphatidylglycerol, n-C12:0) (periplasm) (PLIPA1G120pp)
   H2O + Phosphatidylglycerol (didodecanoyl, n-C12:0) → 2-Acyl-sn-glycero-3-phosphoglycerol (n-C12:0) + Dodecanoate (n-C12:0) + H+  (periplasm)

31. Phospholipase A1 (phosphatidylglycerol, n-C14:0) (periplasm) (PLIPA1G140pp)
   H2O + Phosphatidylglycerol (ditetradecanoyl, n-C14:0) → 2-Acyl-sn-glycero-3-phosphoglycerol (n-C14:0) + H+ + Tetradecanoate (n-C14:0)  (periplasm)

32. Phospholipase A1 (phosphatidylglycerol, n-C18:1) (periplasm) (PLIPA1G181pp)
   H2O + Phosphatidylglycerol (dioctadec-11-enoyl, n-C18:1) → 2-Acyl-sn-glycero-3-phosphoglycerol (n-C18:1) + H+ + Octadecenoate (n-C18:1)  (periplasm)